L-lysine biosynthesis via DAP pathway in Solobacterium moorei F0204

Class: Amino-acid biosynthesis. Proteins placed by automatic annotation (unreviewed entries).

Sub-pathway: (S)-tetrahydrodipicolinate from L-aspartate
Step 1 of 4: aspartate kinase (EC 2.7.2.4). Genes: HMPREF9430_02026 (E7MR35)
  L-aspartate + ATP = 4-phospho-L-aspartate + ADP [RHEA:23776]
Step 2 of 4: aspartate-semialdehyde dehydrogenase (EC 1.2.1.11). Genes: asd (HMPREF9430_02027, E7MR36)
  L-aspartate 4-semialdehyde + phosphate + NADP(+) = 4-phospho-L-aspartate + NADPH + H(+) [RHEA:24284]
